Lipoate biosynthesis in Thermoanaerobacterium thermosaccharolyticum M0795

Genome GCF_000328545.1 (Clostridia); 1 of 3 orthologous groups present.

- LplA, Lipoate-protein ligase A (COG0095; EC 6.3.1.20): THETHE_RS09540 (WP_015312072.1, 326 aa)
Not found in this genome: LipA (COG0320), LipB (COG0321)
